# Vesicle trafficking > post-Golgi trafficking > vesicle tethering > Golgin-mediated tethering > golgin (GC3/GC4)

Organism: Arabidopsis thaliana
Source: MapMan bin assignment (PLAZA 5.0)

Genes assigned to this bin (2):
- GDAP1 (GRIP-related ARF-binding domain-containing protein 1)
- GC4 (golgin Putative 4)

Identifier: 22.3.4.10.5
Parent bin: Vesicle trafficking > post-Golgi trafficking > vesicle tethering > Golgin-mediated tethering
